phaselate biosynthesis in Hypericibacter adhaerens
Subsystem of Hypericibacter-adhaerens (paromita98/RECONSTRUCTION-OF-GENOME-SCALE-METABOLIC-MODEL), a genome-scale metabolic model of Hypericibacter adhaerens. It holds 6 reactions and 5 genes.

1. 4-Coumarate:CoA ligase (AMP-forming), EC 6.2.1.12
   ATP + CoA + 4-Coumarate -> PPi + H+ + AMP + 4-Coumaroyl-CoA  (cytosol)
   Genes: NZ_CP042582_1_5336365_5334329

2. Caffeate:CoA ligase (AMP-forming), EC 6.2.1.12
   ATP + CoA + Caffeate -> PPi + H+ + AMP + Caffeoyl-CoA  (cytosol)
   Genes: NZ_CP042582_1_5336365_5334329

3. Ferulate:CoA ligase (AMP-forming), EC 6.2.1.34
   ATP + CoA + Ferulate -> PPi + H+ + AMP + Feruloyl-CoA  (cytosol)
   Genes: NZ_CP042582_1_1697096_1695576 or NZ_CP042582_1_2028288_2026864 or NZ_CP042582_1_4995537_4996955 or NZ_CP042582_1_5336365_5334329 or NZ_CP042582_1_5761591_5760182

4. Sinapate:CoA ligase (AMP-forming), EC 6.2.1.12
   ATP + CoA + Sinapate -> PPi + H+ + AMP + Sinapoyl-CoA  (cytosol)
   Genes: NZ_CP042582_1_5336365_5334329

5. trans-Cinnamate:CoA ligase (AMP-forming), EC 6.2.1.12
   ATP + CoA + (E)-Cinnamate -> PPi + H+ + AMP + Cinnamoyl-CoA  (cytosol)
   Genes: NZ_CP042582_1_5336365_5334329

6. 4-coumarate:CoA ligase (AMP-forming), EC 6.2.1.12
   ATP + CoA + 5-Hydroxyferulate -> PPi + AMP + 5-Hydroxyferuloyl-CoA  (cytosol)
   Genes: NZ_CP042582_1_5336365_5334329